Organism: Pyricularia oryzae 70-15. Proteins placed by automatic annotation (unreviewed entries).

Sub-pathway: succinate from succinyl-CoA (ligase route)
Step 1 of 1: succinate--CoA ligase (ADP-forming) (EC 6.2.1.5). Genes: MGG_05480 (G4MM52), MGG_16230 (G4MNV7)
  succinate + ATP + CoA = succinyl-CoA + ADP + phosphate [RHEA:17661]

Sub-pathway: fumarate from succinate (eukaryal route)
Step 1 of 1: succinate dehydrogenase (EC 1.3.5.1). Genes: MGG_00168 (G4NE44), MGG_00167 (G4NE45)
  a quinone + succinate = fumarate + a quinol [RHEA:40523]

Pathway: tricarboxylic acid cycle (carbohydrate metabolism) in Pyricularia oryzae 70-15.
